Gluconeogenesis in Aquiluna borgnonia 15G-AUS-rot

Genome GCF_013283855.1 (Actinomycetota); 1 of 6 orthologous groups present.

- SuhB, Archaeal fructose-1,6-bisphosphatase (COG0483; EC 3.1.3.11): HRU87_RS02065 (WP_173493307.1, 256 aa)
  beta-D-fructose 1,6-bisphosphate + H2O = beta-D-fructose 6-phosphate + phosphate
Not found in this genome: PpsA (COG0574), PckA (COG1866), PckG (COG1274), Fbp (COG0158), FbpC (COG3855)
